Organism: Methylobacter S3L5C, genome GCF_022788635.1 (Gammaproteobacteria); 21 of 21 orthologous groups of one pathway present.

- RpsA, Ribosomal protein S1 (COG0539): KKZ03_RS11225 (WP_243216957.1, 553 aa)
- RpsB, Ribosomal protein S2 (COG0052): KKZ03_RS00475 (WP_243219220.1, 246 aa)
- RpsC, Ribosomal protein S3 (COG0092): KKZ03_RS03070 (WP_243219945.1, 223 aa)
- RpsD, Ribosomal protein S4 or related protein (COG0522): KKZ03_RS02980 (WP_243219928.1, 206 aa)
- RpsE, Ribosomal protein S5 (COG0098): KKZ03_RS03015 (WP_243219934.1, 168 aa)
- RpsF, Ribosomal protein S6 (COG0360): KKZ03_RS17115 (WP_243217998.1, 155 aa)
- RpsG, Ribosomal protein S7 (COG0049): KKZ03_RS03120 (WP_243219972.1, 156 aa)
- RpsH, Ribosomal protein S8 (COG0096): KKZ03_RS03030 (WP_243219937.1, 131 aa)
- RpsI, Ribosomal protein S9 (COG0103): KKZ03_RS02320 (WP_243219792.1, 130 aa)
- RpsJ, Ribosomal protein S10 (COG0051): KKZ03_RS03105 (WP_006890490.1, 103 aa)
- RpsK, Ribosomal protein S11 (COG0100): KKZ03_RS02985 (WP_243219929.1, 128 aa)
- RpsL, Ribosomal protein S12 (COG0048): KKZ03_RS03125 (WP_243219977.1, 124 aa)
- RpsM, Ribosomal protein S13 (COG0099): KKZ03_RS02990 (WP_243219930.1, 118 aa)
- RpsN, Ribosomal protein S14 (COG0199): KKZ03_RS03035 (WP_243219938.1, 101 aa)
- RpsO, Ribosomal protein S15P/S13E (COG0184): KKZ03_RS18805 (WP_243218287.1, 89 aa)
- RpsP, Ribosomal protein S16 (COG0228): KKZ03_RS01595 (WP_243219663.1, 83 aa)
- RpsQ, Ribosomal protein S17 (COG0186): KKZ03_RS03055 (WP_243219942.1, 87 aa)
- RpsR, Ribosomal protein S18 (COG0238): KKZ03_RS17110 (WP_243217997.1, 75 aa)
- RpsS, Ribosomal protein S19 (COG0185): KKZ03_RS03080 (WP_243219946.1, 90 aa)
- RpsT, Ribosomal protein S20 (COG0268): KKZ03_RS02275 (WP_243219784.1, 87 aa)
- RpsU, Ribosomal protein S21 (COG0828): KKZ03_RS01825 (WP_104422029.1, 77 aa)

Pathway or system: Ribosome 30S subunit.
